A KEGG organism pathway
Organism: Lipotes vexillifer (Yangtze River dolphin) (Eukaryotes > Animals > Mammals > Artiodactyla)
Genes are placed on KEGG's reference pathway by orthology. The organism may not use every step.

[Interactions and regulation (reference wiring, genes placed by orthology)]
* BMP2/BMP4/BMP6 activates BMPR1A/BMPR1B/ACVR1.
* BMPR1A/BMPR1B/ACVR1 activates SMAD1/SMAD5/SMAD9 by phosphorylation.
* BMPR1A/BMPR1B/ACVR1 binds BMPR2/ACVR2A and the complex of HJV + NEO1.
* INHBB activates BMPR1A/BMPR1B/ACVR1.
* The complex of SMAD4 + SMAD1/SMAD5/SMAD9 induces expression of HAMP.
* The complex of Fe3+ + 103090671 [TF] activates TFRC.
* TFRC activates the complex of TFR2 + HFE.
* The complex of TFR2 + HFE binds HJV.
* Fe3+ binds 103090671 [TF].
* NEO1 binds HJV.
* RGMA/RGMB binds BMPR1A/BMPR1B/ACVR1.
* SMAD1/SMAD5/SMAD9 activates SMAD4.
* HFE binds TFR2.
* GREM1 inhibits BMP2 group (BMP2, BMP4, BMP5, BMP6, BMP7, BMP8B, GDF5, GDF6, GDF7, AMH, 103079191 [BMP8], 103089261 [BMP8]).
* BMP2 group activates BMPR2.
* NBL1 inhibits BMP2 group.
* CHRD inhibits BMP2 group.
* BMP2/BMP4 activates BMPR1A/BMPR1B/ACVR1.
* NOG inhibits BMP2 group.
* BAMBI inhibits BMPR1A/BMPR1B/ACVR1.
* The complex of SMAD4 + SMAD1/SMAD5/SMAD9 induces expression of ID1 group (ID1, ID2, ID3, ID4).
* MAPK1/MAPK3 inhibits SMAD1/SMAD5/SMAD9 and SMAD2/SMAD3.
* SMAD2/SMAD3 activates SMAD4.
* TMEM53 inhibits SMAD1/SMAD5/SMAD9.
* LEMD3 inhibits SMAD1/SMAD5/SMAD9 and SMAD2/SMAD3.
* THBS1 inhibits LTBP1.
* LTBP1 inhibits TGFB1/TGFB2/TGFB3.
* TGFB1/TGFB2/TGFB3 activates TGFBR2.
* TGFBR2 activates RHOA and PPP2R1B group (PPP2R1B, PPP2R1A, PPP2CA, PPP2CB).
* PPP2R1B group activates RPS6KB2/RPS6KB1 by dephosphorylation.
* RHOA activates ROCK1.
* DCN inhibits TGFB1/TGFB2/TGFB3.
* IFNG indirectly activates SMAD6/SMAD7.
* SMAD6/SMAD7 inhibits SMAD2/SMAD3 and SMAD1/SMAD5/SMAD9.
* SMAD6/SMAD7 binds SMURF1/SMURF2.
* SMURF1/SMURF2 inhibits the complex of TGFBR2 + TGFBR1.
* TNF indirectly activates SMAD6/SMAD7.
* BAMBI inhibits TGFBR1.
* TGFBR1 activates SMAD2/SMAD3 by phosphorylation.
* ZFYVE9/ZFYVE16 dissociates from SMAD2/SMAD3.
* The complex of SMAD4 + SMAD2/SMAD3 activates the complex of TFDP1 + E2F4/E2F5 + RBL1.
* The complex of TFDP1 + E2F4/E2F5 + RBL1 represses expression of MYC.
* MYC inhibits CDKN2B.
* The complex of SKP1/103090703 [SKP1] + CUL1 + RBX1 inhibits SMAD2/SMAD3.
* SKI binds the complex of NCOR1 + SKIL + HDAC1/HDAC2 + SIN3A.
* The complex of SKI + NCOR1 + SKIL + HDAC1/HDAC2 + SIN3A inhibits SMAD4.
* FMOD inhibits TGFB1/TGFB2/TGFB3.
* EMP3 binds TGFBR2.
* LRRC32/NRROS activates TGFB1/TGFB2/TGFB3 by binding.
* TGIF1/TGIF2 inhibits SMAD2/SMAD3.
* CREBBP/EP300 induces expression of CDKN2B.
* FST inhibits INHBA group (INHBA, INHBB, INHBC, INHBE).
* INHBA group activates ACVR2A/ACVR2B.
* INHBA group inhibits TGFB1/TGFB2/TGFB3 and NODAL.
* NODAL activates ACVR2A/ACVR2B.
* LEFTY2/103073398 [LEFTY] inhibits TGFB1/TGFB2/TGFB3 and NODAL.
* IGSF1 inhibits ACVR1/ACVR1B.
* ACVR1/ACVR1B activates SMAD2/SMAD3 by phosphorylation.
* BAMBI inhibits ACVR1/ACVR1B.
* ACVR1B/ACVR1C activates SMAD2/SMAD3 by phosphorylation.
* The complex of SMAD4 + SMAD2/SMAD3 induces expression of PITX2/103079743 [PITX2].

[Genes]
* SKP1 (103074429): LOW QUALITY PROTEIN: S-phase kinase-associated protein 1 [K03094]
* 103090703: S-phase kinase-associated protein 1-like [K03094]
* TNF (103083231): tumor necrosis factor [K03156]
* CUL1 (103070988): cullin-1 isoform X1 [K03347]
* PPP2R1B (103068746): serine/threonine-protein phosphatase 2A 65 kDa regulatory subunit A beta isoform isoform X1 [K03456]
* PPP2R1A (103082213): serine/threonine-protein phosphatase 2A 65 kDa regulatory subunit A alpha isoform-like isoform X1 [K03456]
* RBX1 (103090829): E3 ubiquitin-protein ligase RBX1 [K03868; EC 2.3.2.32]
* MAPK1 (103070260): mitogen-activated protein kinase 1 isoform X1 [K04371; EC 2.7.11.24]
* MAPK3 (103075543): mitogen-activated protein kinase 3 [K04371; EC 2.7.11.24]
* MYC (103089962): myc proto-oncogene protein isoform X1 [K04377]
* PPP2CA (103074714): serine/threonine-protein phosphatase 2A catalytic subunit alpha isoform [K04382; EC 3.1.3.16]
* PPP2CB (103086967): serine/threonine-protein phosphatase 2A catalytic subunit beta isoform [K04382; EC 3.1.3.16]
* TGFBR2 (103077265): TGF-beta receptor type-2 isoform X1 [K04388; EC 2.7.11.30]
* CREBBP (103070724): CREB-binding protein isoform X1 [K04498; EC 2.3.1.48]
* EP300 (103079020): histone acetyltransferase p300 [K04498; EC 2.3.1.48]
* SMAD2 (103069124): mothers against decapentaplegic homolog 2 isoform X1 [K04500]
* SMAD4 (103084261): mothers against decapentaplegic homolog 4 [K04501]
* RHOA (103074732): transforming protein RhoA isoform X1 [K04513]
* ROCK1 (103082455): rho-associated protein kinase 1-like [K04514; EC 2.7.11.39]
* NCOR1 (103077563): nuclear receptor corepressor 1 isoform X1 [K04650]
* CHRD (103089841): chordin [K04657]
* NOG (103089979): noggin [K04658]
* DCN (103076411): decorin [K04660]
* FST (103085247): follistatin isoform X1 [K04661]
* BMP4 (103072786): bone morphogenetic protein 4 isoform X1 [K04662]
* BMP5 (103089597): bone morphogenetic protein 5 isoform X1 [K04663]
* GDF5 (103084368): growth/differentiation factor 5 [K04664]
* AMH (103082776): muellerian-inhibiting factor [K04665]
* NODAL (103082126): nodal homolog [K04666]
* INHBA (103091071): LOW QUALITY PROTEIN: inhibin beta A chain [K04667]
* LEFTY2 (103072481): left-right determination factor 2 isoform X1 [K04668]
* 103073398: left-right determination factor 2-like isoform X1 [K04668]
* ACVR2A (103079492): activin receptor type-2A isoform X1 [K04670; EC 2.7.11.30]
* BMPR2 (103089843): bone morphogenetic protein receptor type-2 [K04671; EC 2.7.11.30]
* BMPR1A (103068998): bone morphogenetic protein receptor type-1A [K04673; EC 2.7.11.30]
* TGFBR1 (103071954): LOW QUALITY PROTEIN: TGF-beta receptor type-1 [K04674; EC 2.7.11.30]
* ACVR1 (103085459): activin receptor type-1 [K04675; EC 2.7.11.30]
* SMAD1 (103081175): mothers against decapentaplegic homolog 1 isoform X1 [K04676]
* SMAD6 (103084545): mothers against decapentaplegic homolog 6 [K04677]
* SMURF1 (103069510): E3 ubiquitin-protein ligase SMURF1 [K04678; EC 2.3.2.26]
* SMURF2 (103080774): E3 ubiquitin-protein ligase SMURF2 [K04678; EC 2.3.2.26]
* ZFYVE9 (103069002): MAD, mothers against decapentaplegic interacting protein [K04679]
* ZFYVE16 (103084213): MAD, mothers against decapentaplegic interacting protein [K04679]
* ID1 (103081985): DNA-binding protein inhibitor ID-1 [K04680]
* RBL1 (103073545): retinoblastoma-like protein 1 [K04681]
* E2F4 (103068534): transcription factor E2F4 [K04682]
* E2F5 (103078400): transcription factor E2F5 [K04682]
* TFDP1 (103071979): transcription factor Dp-1 [K04683]
* CDKN2B (103089606): cyclin-dependent kinase 4 inhibitor B [K04685]
* PITX2 (103078247): pituitary homeobox 2-like isoform X1 [K04686]
* 103079743: pituitary homeobox 2-like [K04686]
* IFNG (103085542): interferon gamma [K04687]
* RPS6KB2 (103073645): ribosomal protein S6 kinase beta-2 [K04688; EC 2.7.11.1]
* RPS6KB1 (103090358): ribosomal protein S6 kinase beta-1 isoform X1 [K04688; EC 2.7.11.1]
* HDAC1 (103070161): histone deacetylase 1 isoform X1 [K06067; EC 3.5.1.98]
* HDAC2 (103070274): histone deacetylase 2 [K06067; EC 3.5.1.98]
* TFRC (103086023): transferrin receptor protein 1 isoform X1 [K06503]
* NEO1 (103079247): neogenin [K06766]
* FBN1 (103069185): fibrillin 1 [K06825]
* RGMB (103074759): RGM domain family member B [K06847]
* FMOD (103086597): fibromodulin [K08121]
* BAMBI (103070994): BMP and activin membrane-bound inhibitor [K10162]
* SIN3A (103076588): paired amphipathic helix protein Sin3a [K11644]
* TGFB1 (103075846): transforming growth factor beta-1 isoform X1 [K13375]
* TGFB2 (103070826): transforming growth factor beta-2 isoform X1 [K13376]
* TGFB3 (103086562): transforming growth factor beta-3 [K13377]
* ACVR1B (103076167): activin receptor type-1B isoform X1 [K13567; EC 2.7.11.30]
* ACVR1C (103084357): activin receptor type-1C isoform X1 [K13568; EC 2.7.11.30]
* BMPR1B (103077119): bone morphogenetic protein receptor type-1B isoform X1 [K13578; EC 2.7.11.30]
* ACVR2B (103087212): activin receptor type-2B [K13596; EC 2.7.11.30]
* 103090671: inhibitor of carbonic anhydrase-like isoform X1 [K14736]
* BMP6 (103081171): bone morphogenetic protein 6 [K16620]
* BMP7 (103081187): bone morphogenetic protein 7 isoform X1 [K16621]
* 103079191: bone morphogenetic protein 8B-like [K16622]
* BMP8B (103087176): bone morphogenetic protein 8B [K16622]
* 103089261: bone morphogenetic protein 8B-like [K16622]
* SMAD5 (103082423): mothers against decapentaplegic homolog 5 isoform X1 [K16790]
* SMAD9 (103070398): mothers against decapentaplegic homolog 9 isoform X1 [K16791]
* THBS1 (103080694): thrombospondin-1 [K16857]
* ID2 (103089355): DNA-binding protein inhibitor ID-2 [K17693]
* ID3 (103081513): DNA-binding protein inhibitor ID-3 [K17694]
* ID4 (103090432): DNA-binding protein inhibitor ID-4 [K17695]
* SKIL (103088319): ski-like protein isoform X1 [K18499]
* TGIF1 (103089964): homeobox protein TGIF1 isoform X1 [K19383]
* LEMD3 (103083531): inner nuclear membrane protein Man1 [K19410]
* TGIF2 (103076945): homeobox protein TGIF2 [K19553]
* NBL1 (103073412): neuroblastoma suppressor of tumorigenicity 1 [K19558]
* LTBP1 (103071173): latent transforming growth factor beta binding protein 1 [K19559]
* SMAD7 (103091325): mothers against decapentaplegic homolog 7 [K19631]
* GDF6 (103081679): growth/differentiation factor 6 [K20012]
* GDF7 (103075197): growth/differentiation factor 7 [K20013]
* BMP2 (103070700): bone morphogenetic protein 2 [K21283]
* INHBB (103078346): inhibin beta B chain [K22687]
* INHBC (103070514): inhibin beta C chain [K22688]
* INHBE (103070245): inhibin beta E chain [K22689]
* RGMA (103089913): repulsive guidance molecule A [K23096]
* HJV (103074068): hemojuvelin [K23100]
* HAMP (103068790): hepcidin [K23106]
* GREM1 (103076023): gremlin [K23318]
* THSD4 (103075881): thrombospondin type-1 domain-containing protein 4 [K23377]
* SMAD3 (103085090): mothers against decapentaplegic homolog 3 [K23605]
* TFR2 (103072633): transferrin receptor protein 2 [K23910]
* IGSF1 (103081015): immunoglobulin superfamily member 1 [K26168]
* EMP3 (103075759): epithelial membrane protein 3 [K26257]
* LRRC32 (103069953): transforming growth factor beta activator LRRC32 [K26316]
* NRROS (103082796): transforming growth factor beta activator LRRC33 [K26317]
* SKI (103070247): Ski oncogene [K26503]
* HFE (103079669): hereditary hemochromatosis protein [K26535]
* TMEM53 (103089669): transmembrane protein 53 [K28359]

Name of this pathway: TGF-beta signaling pathway - Lipotes vexillifer (Yangtze River dolphin)
KEGG pathway lve04350
Class: Environmental Information Processing > Signal transduction

The transforming growth factor-beta (TGF-beta) family members, which include TGF-betas, activins and bone morphogenetic proteins (BMPs), are structurally related secreted cytokines found in species ranging from worms and insects to mammals. A wide spectrum of cellular functions such as proliferation, apoptosis, differentiation and migration are regulated by TGF-beta family members. TGF-beta family member binds to the Type II receptor and recruits Type I, whereby Type II receptor phosphorylates and activates Type I. The Type I receptor, in turn, phosphorylates receptor-activated Smads ( R-Smads: Smad1, Smad2, Smad3, Smad5, and Smad8). Once phosphorylated, R-Smads associate with the co-mediator Smad, Smad4, and the heteromeric complex then translocates into the nucleus. In the nucleus, Smad complexes activate specific genes through cooperative interactions with other DNA-binding and coactivator (or co-repressor) proteins.
